Nitrate reduction (assimilation) in Streptosporangium canum

Class: Nitrogen metabolism. Proteins placed by automatic annotation (unreviewed entries).

Member: assimilatory sulfite reductase (ferredoxin) (EC 1.8.7.1). Genes: SAMN05216275_108150 (A0A1I3QVH3)
  hydrogen sulfide + 6 oxidized [2Fe-2S]-[ferredoxin] + 3 H2O = sulfite + 6 reduced [2Fe-2S]-[ferredoxin] + 7 H(+) [RHEA:23132]
